RNA biosynthesis > transcriptional regulation > phosphatase-type transcription factor (DBP)
Physcomitrium patens, MapMan bin assignment (MapMan store resource 542)

Identifier: 15.5.35
Parent bin: RNA biosynthesis > transcriptional regulation

Genes assigned to this bin (4):
pp3c1_24090v3.1 pp3c25_12860v3.1 pp3c2_10660v3.1 pp3c6_3580v3.1
